Organism: Ectothiorhodospira magna. Proteins placed by automatic annotation (unreviewed entries).

Sub-pathway: L-glutamate 5-semialdehyde from L-glutamate
Step 1 of 2: glutamate 5-kinase (EC 2.7.2.11). Genes: proB (SAMN05421693_11844, A0A1H9DN88)
  L-glutamate + ATP = L-glutamyl 5-phosphate + ADP [RHEA:14877]
Step 2 of 2: glutamate-5-semialdehyde dehydrogenase (EC 1.2.1.41). Genes: proA (SAMN05421693_12113, A0A1H9EC36)
  L-glutamate 5-semialdehyde + phosphate + NADP(+) = L-glutamyl 5-phosphate + NADPH + H(+) [RHEA:19541]

Sub-pathway: L-proline from L-glutamate 5-semialdehyde
Step 1 of 1: pyrroline-5-carboxylate reductase (EC 1.5.1.2). Genes: proC (SAMN05421693_10874, A0A1H9BBV2)
  L-proline + NAD(+) = (S)-1-pyrroline-5-carboxylate + NADH + 2 H(+) [RHEA:14105]
  L-proline + NADP(+) = (S)-1-pyrroline-5-carboxylate + NADPH + 2 H(+) [RHEA:14109]

Pathway: L-proline biosynthesis (amino-acid biosynthesis) in Ectothiorhodospira magna.
